Geraniol degradation in Citrobacter braakii
Subsystem of Citrobacter_braakii_strain_FDAARGOS_638_strain_Not_applicable_SEED_model (emmamglass/reconstructor), a genome-scale metabolic model of Citrobacter braakii. It holds 5 reactions and 5 genes.
The model file names no subsystems; reactions are grouped by the subsystem or pathway that their identifiers have in BiGG, VMH, KEGG or MetaCyc, so a group may be only a fragment of its pathway.

reaction | equation | compartment | EC | gene rule | PMID
rxn07875_c0: rxn07875 | H2O + NAD + Geranial <-> NADH + 2 H+ + Geranic acid | cytosol_0 | 1.2.1.-, 1.2.1.86 | fig|57706.84.peg.946 | -
rxn07879_c0: 3 hydroxy 3 4 methylpent 3 en 1 ylglutaryl CoA acetate lyase 7 methyl 3 oxooct 6 enoyl CoA forming | 3-Hydroxy-3-(4-methylpent-3-en-1-yl)glutaryl-CoA <-> Acetate + 7-Methyl-3-oxo-6-octenoyl-CoA | cytosol_0 | 4.1.3.26, 4.1.3.4 | fig|57706.84.peg.758 | -
rxn07876_c0: rxn07876 | H2O + NAD + (R)-(+)-Citronellal <-> NADH + 2 H+ + Citronellate | cytosol_0 | 1.2.1.- | fig|57706.84.peg.946 | -
rxn07885_c0: rxn07885 | H2O + NAD + (S)-(-)-Citronellal <-> NADH + 2 H+ + Citronellate | cytosol_0 | 1.2.1.- | fig|57706.84.peg.946 | -
rxn07883_c0: 3-hydroxy-5-methylhex-4-enoyl-CoA:NAD+ oxidoreductase | NAD + 3-Hydroxy-5-methylhex-4-enoyl-CoA <-> NADH + H+ + 5-Methyl-3-oxo-4-hexenoyl-CoA | cytosol_0 | 1.1.1.35 | fig|57706.84.peg.4786 or fig|57706.84.peg.3756 or fig|57706.84.peg.1396 | -